L-kynurenine degradation in Oceanibacterium hippocampi

Class: Amino-acid degradation. Proteins placed by automatic annotation (unreviewed entries).

Sub-pathway: L-alanine and anthranilate from L-kynurenine
Step 1 of 1: kynureninase (EC 3.7.1.3). Genes: kynU (OCH7691_01235, A0A1Y5S579)
  L-kynurenine + H2O = anthranilate + L-alanine + H(+) [RHEA:16813]
  3-hydroxy-L-kynurenine + H2O = 3-hydroxyanthranilate + L-alanine + H(+) [RHEA:25143]
